Pathway: Carbon fixation in photosynthetic organisms - Mycoplasma phocoenae
KEGG pathway mphe00710
Organism: Mycoplasma phocoenae (Prokaryotes > Bacteria > Mycoplasmatota > Mycoplasma)
Derived from the reference map by orthology, which does not show that the pathway is active here.
Only part of this genome's gene assignments is listed here.
Class: Metabolism > Energy metabolism

Reactions
- 3-Phospho-D-glyceroyl phosphate => D-Glyceraldehyde 3-phosphate. D-Glyceraldehyde 3-phosphate + Orthophosphate + NAD+ <=> 3-Phospho-D-glyceroyl phosphate + NADH + H+ (R01061, EC 1.2.1.12). Catalysed by glyceraldehyde 3-phosphate dehydrogenase (phosphorylating): gap (HGG69_02700).
- D-Ribose 5-phosphate <=> D-Ribulose 5-phosphate (R01056, EC 5.3.1.6). Catalysed by ribose 5-phosphate isomerase B: HGG69_00445.
